Hopanoid biosynthesis in Actinopolymorpha rutila

Class: Secondary metabolite biosynthesis. Proteins placed by automatic annotation (unreviewed entries).

Other members. Genes: F4554_005737 (A0A852ZUU6)
